Fatty acid biosynthesis in Saccharopolyspora hordei

Class: Lipid metabolism. Proteins placed by automatic annotation (unreviewed entries).

Member: beta-ketoacyl-[acyl-carrier-protein] synthase III (EC 2.3.1.180). Genes: fabH (HNR68_004635, A0A853ATM8)
  malonyl-[ACP] + acetyl-CoA + H(+) = 3-oxobutanoyl-[ACP] + CO2 + CoA [RHEA:12080]
Member: beta-ketoacyl-[acyl-carrier-protein] synthase I (EC 2.3.1.41); beta-ketoacyl-[acyl-carrier-protein] synthase II (EC 2.3.1.179). Genes: HNR68_000940 (A0A853APF0)
  a fatty acyl-[ACP] + malonyl-[ACP] + H(+) = a 3-oxoacyl-[ACP] + holo-[ACP] + CO2 [RHEA:22836]
  (9Z)-hexadecenoyl-[ACP] + malonyl-[ACP] + H(+) = 3-oxo-(11Z)-octadecenoyl-[ACP] + holo-[ACP] + CO2 [RHEA:55040]
Other members. Genes: HNR68_003139 (A0A853AN05), acpP (HNR68_004636, A0A853ATM9)
